Starch and sucrose metabolism in Lachnospiraceae nov ERR2221263
Subsystem of AGORA2 Lachnospiraceae nov ERR2221263, a genome-scale metabolic model of Lachnospiraceae nov ERR2221263, version 2.01. It holds 12 reactions and 9 genes.
Reactions are grouped by the subsystem they have in other AGORA2 strains.

- Maltose + maltotriose => D-glucose + Maltotetraose in the cytoplasm. Amylomaltase (maltotriose) (EC 2.4.1.25), encoded by ERR2221263.contigs.RAST.CDS.2524 or ERR2221263.contigs.RAST.CDS.1876.
- H2O + alpha-Methyl-D-glucoside <=> D-glucose + methanol in the cytoplasm. beta-glucosidase (methyl-alpha-D-glucoside) (EC 3.2.1.21), encoded by ERR2221263.contigs.RAST.CDS.1090 or ERR2221263.contigs.RAST.CDS.360.
- H2O + beta-Methylglucoside <=> D-glucose + methanol in the cytoplasm. beta-glucosidase (EC 3.2.1.21), encoded by ERR2221263.contigs.RAST.CDS.360 or ERR2221263.contigs.RAST.CDS.1090.
- Maltose + phosphate <=> beta D-Glucose 1-phosphate + D-glucose in the cytoplasm. Maltose phosphorylase (EC 2.4.1.8), encoded by ERR2221263.contigs.RAST.CDS.1000 and ERR2221263.contigs.RAST.CDS.1000.
- phosphate + Trehalose <=> beta D-Glucose 1-phosphate + D-glucose in the cytoplasm. alpha,alpha-Trehalose:orthophosphate beta-D-glucosyltransferase (EC 2.4.1.64), encoded by ERR2221263.contigs.RAST.CDS.1000 and ERR2221263.contigs.RAST.CDS.1000.
- Maltose + Maltotetraose => D-glucose + maltopentaose in the cytoplasm. Amylomaltase (maltotetraose) (EC 2.4.1.25), encoded by ERR2221263.contigs.RAST.CDS.2524 or ERR2221263.contigs.RAST.CDS.1876.
- Maltose + maltopentaose => D-glucose + Maltohexaose in the cytoplasm. Amylomaltase (maltopentaose) (EC 2.4.1.25), encoded by ERR2221263.contigs.RAST.CDS.1876 or ERR2221263.contigs.RAST.CDS.2524.
- Maltose + Maltohexaose => D-glucose + maltoheptaose in the cytoplasm. Amylomaltase (maltohexaose) (EC 2.4.1.25), encoded by ERR2221263.contigs.RAST.CDS.1876 or ERR2221263.contigs.RAST.CDS.2524.
- cellobiose + H2O => 2 D-glucose in the cytoplasm. 1,4-beta-D-Glucan glucohydrolase (EC 3.2.1.21), encoded by ERR2221263.contigs.RAST.CDS.1090 or ERR2221263.contigs.RAST.CDS.360.
- ADP alpha-D-glucoside(2-) => ADP + Glycogen + H+ in the cytoplasm. glycogen synthase (ADPGlc) (EC 2.4.1.21), encoded by ERR2221263.contigs.RAST.CDS.1074.
- Glycogen + phosphate => D-Glucose 1-phosphate in the cytoplasm. glycogen phosphorylase, encoded by ERR2221263.contigs.RAST.CDS.425 or ERR2221263.contigs.RAST.CDS.1872.
- H2O + alpha,alpha-Trehalose 6-phosphate => D-Glucose 6-phosphate + D-glucose in the cytoplasm. trehalose-6-phosphate hydrolase (EC 3.2.1.93), encoded by ERR2221263.contigs.RAST.CDS.1911.

Genes: ERR2221263.contigs.RAST.CDS.2524, ERR2221263.contigs.RAST.CDS.1876, ERR2221263.contigs.RAST.CDS.1090, ERR2221263.contigs.RAST.CDS.360, ERR2221263.contigs.RAST.CDS.425, ERR2221263.contigs.RAST.CDS.1872, ERR2221263.contigs.RAST.CDS.1074, ERR2221263.contigs.RAST.CDS.1000, ERR2221263.contigs.RAST.CDS.1911